Organism: Rattus norvegicus (translated from human by orthology)
Evidence: text mining, prediction, high-throughput screens or automatic expansion of pathway diagrams; not curated as such by hand

Text-mined or predicted regulation:
Jun (Transcription factor Jun) acts on [this gene product] [Sparser; PMID 32929041]
A6KMK2 induces transcription of [this gene product] [ExTRI; PMID 2145724]
Klf5 induces transcription of [this gene product] [ExTRI; PMID 20086047]
Transcription factors without a cited paper, each regulates transcription of [this gene product]: A0A8I5ZMQ8, A6KC47, Egr1, Esr1, Ets1, Foxp1 [PAZAR, DoRothEA confidence D]; A6HIJ2, A6K0R2, Lyl1, Meis1, Snapc4 [ReMap, DoRothEA confidence D]; Batf [ENCODE-proximal]; Spi1 [ARACNe-GTEx, PAZAR, DoRothEA confidence D]
Phosphorylation at Ser199 by Jun [Sparser; PMID 32929041]

Target: Nlrp3
Identifier: D4A523
Protein name: NACHT, LRR and PYD domains-containing protein 3